A KEGG organism pathway
Organism: Perognathus longimembris pacificus (Pacific pocket mouse) (Eukaryotes > Animals > Mammals > Rodents)
Genes are placed on KEGG's reference pathway by orthology. The organism may not use every step.

Genes
  Dctn1 (125356365): dynactin subunit 1 isoform X1 [K04648]
  125338676: actin, cytoplasmic 1-like [K05692]
  Actb (125338866): actin, cytoplasmic 1 [K05692]
  125339041: actin, cytoplasmic 1-like [K05692]
  125350357: actin, cytoplasmic 2-like isoform X1 [K05692]
  125353241: actin, cytoplasmic 2-like [K05692]
  Actg1 (125366560): actin, cytoplasmic 2 [K05692]
  Myl1 (125350339): myosin light chain 1/3, skeletal muscle isoform isoform X1 [K05738]
  Tnnc1 (125358611): LOW QUALITY PROTEIN: troponin C, slow skeletal and cardiac muscles [K05865]
  Tuba8 (125342868): tubulin alpha-8 chain isoform X1 [K07374]
  125349348: tubulin alpha-3 chain [K07374]
  125349353: tubulin alpha-3 chain isoform X1 [K07374]
  Tuba4a (125350280): tubulin alpha-4A chain [K07374]
  Tuba1c (125365180): tubulin alpha-1C chain [K07374]
  125365187: tubulin alpha-1A chain [K07374]
  125365195: tubulin alpha-1B chain [K07374]
  Tubal3 (125367336): tubulin alpha chain-like 3 [K07374]
  125345302: tubulin beta-4B chain [K07375]
  Tubb4a (125348559): tubulin beta-4A chain [K07375]
  125351748: tubulin beta-4B chain [K07375]
  125352650: tubulin beta chain-like isoform X1 [K07375]
  Tubb (125352781): tubulin beta chain [K07375]
  125353112: tubulin beta-2B chain [K07375]
  125353113: tubulin beta-2A chain [K07375]
  125358361: tubulin beta-3 chain [K07375]
  Tubb6 (125364113): tubulin beta-6 chain [K07375]
  125364752: tubulin beta chain-like [K07375]
  Myo3b (125350866): myosin-IIIb [K08834; EC 2.7.11.1]
  Myo3a (125366885): myosin-IIIa [K08834; EC 2.7.11.1]
  Tpm3 (125360089): tropomyosin alpha-3 chain isoform X1 [K09290]
  Myl2 (125347983): myosin regulatory light chain 2, ventricular/cardiac muscle isoform [K10351]
  Myh14 (125338507): myosin-14 isoform X1 [K10352]
  Myh11 (125340982): myosin-11 isoform X1 [K10352]
  Myh9 (125358705): myosin-9 [K10352]
  Myh10 (125365418): myosin-10 [K10352]
  Acta1 (125367172): actin, alpha skeletal muscle [K10354]
  Myo1e (125341138): unconventional myosin-Ie isoform X1 [K10356]
  Myo1g (125346629): unconventional myosin-Ig isoform X1 [K10356]
  Myo1f (125348665): unconventional myosin-If [K10356]
  Myo1h (125349025): unconventional myosin-Ih [K10356]
  Myo1b (125350455): unconventional myosin-Ib isoform X1 [K10356]
  Myo1a (125354313): unconventional myosin-Ia [K10356]
  Myo1c (125365519): unconventional myosin-Ic isoform X1 [K10356]
  Myo1d (125365618): unconventional myosin-Id isoform X1 [K10356]
  Myo5a (125340500): unconventional myosin-Va isoform X1 [K10357]
  Myo5c (125340501): unconventional myosin-Vc [K10357]
  Myo5b (125364169): unconventional myosin-Vb isoform X1 [K10357]
  Myo6 (125357037): unconventional myosin-VI isoform X1 [K10358]
  Myo7a (125361915): LOW QUALITY PROTEIN: unconventional myosin-VIIa [K10359]
  Myo9a (125338558): unconventional myosin-IXa isoform X1 [K10360]
  Myo9b (125348887): unconventional myosin-IXb isoform X1 [K10360]
  Myo15a (125365435): unconventional myosin-XV [K10361]
  Myo15b (125365685): LOW QUALITY PROTEIN: myosin XVB [K10361]
  Myo18b (125349000): unconventional myosin-XVIIIb [K10362]
  Myo18a (125365962): unconventional myosin-XVIIIa isoform X1 [K10362]
  Capza3 (125342912): F-actin-capping protein subunit alpha-3 [K10364]
  125343232: F-actin-capping protein subunit alpha-1-like [K10364]
  Capza2 (125347057): F-actin-capping protein subunit alpha-2 [K10364]
  Capza1 (125355393): F-actin-capping protein subunit alpha-1 [K10364]
  Capzb (125354656): F-actin-capping protein subunit beta isoform X1 [K10365]
  Tnni1 (125359371): troponin I, slow skeletal muscle [K10371]
  Tnnt1 (125339090): troponin T, slow skeletal muscle isoform X1 [K10372]
  Tpm1 (125341150): tropomyosin alpha-1 chain isoform X1 [K10373]
  Tpm2 (125339329): tropomyosin beta chain isoform X1 [K10374]
  Tpm4 (125348963): tropomyosin alpha-4 chain isoform X1 [K10375]
  Tubg1 (125366467): tubulin gamma-1 chain [K10389]
  Tubd1 (125366567): tubulin delta chain [K10390]
  Tube1 (125357196): tubulin epsilon chain [K10391]
  Kif1a (125350127): LOW QUALITY PROTEIN: kinesin-like protein KIF1A [K10392]
  Kif1b (125354558): kinesin-like protein KIF1B isoform X1 [K10392]
  Kif1c (125365635): kinesin-like protein KIF1C [K10392]
  Kif2c (125355060): kinesin-like protein KIF2C [K10393]
  Kif24 (125365077): kinesin-like protein KIF24 isoform X1 [K10393]
  Kif2b (125366255): kinesin-like protein KIF2B [K10393]
  Kif2a (125367740): kinesin-like protein KIF2A isoform X1 [K10393]
  Kif3a (125341988): kinesin-like protein KIF3A isoform X1 [K10394]
  Kif4a (125343716): chromosome-associated kinesin KIF4A isoform X1 [K10395]
  125364163: chromosome-associated kinesin KIF4A-like [K10395]
  Kif5c (125350691): kinesin heavy chain [K10396; EC 5.6.1.3]
  Kif5a (125362201): kinesin heavy chain [K10396; EC 5.6.1.3]
  Kif5b (125366707): kinesin-1 heavy chain [K10396; EC 5.6.1.3]
  Kif9 (125342286): kinesin-like protein KIF9 isoform X1 [K10397]
  Kif6 (125353498): kinesin-like protein KIF6 [K10397]
  Kif11 (125346271): kinesin-like protein KIF11 [K10398]
  Kif12 (125346992): kinesin-like protein KIF12 isoform X1 [K10399]
  Kif15 (125342469): kinesin-like protein KIF15 isoform X1 [K10400]
  Kif18a (125361896): kinesin-like protein KIF18A [K10401]
  Kif20b (125346290): kinesin-like protein KIF20B [K10402]
  Kif20a (125367838): kinesin-like protein KIF20A [K10402]
  Kif22 (125340539): kinesin-like protein KIF22 isoform X1 [K10403]
  125345227: LOW QUALITY PROTEIN: kinesin-like protein KIF26B [K10404]
  Kif26b (125360236): LOW QUALITY PROTEIN: kinesin-like protein KIF26B [K10404]
  Kif26a (125363433): LOW QUALITY PROTEIN: kinesin-like protein KIF26A [K10404]
  Kifc1 (125352698): kinesin-like protein KIFC1 isoform X1 [K10405; EC 5.6.1.4]
  Kifc3 (125358391): kinesin-like protein KIFC3 isoform X1 [K10406]
  Kifc2 (125360431): kinesin-like protein KIFC2 isoform X1 [K10406]
  Klc4 (125352567): kinesin light chain 4 isoform X1 [K10407]
  Klc2 (125362192): kinesin light chain 2 isoform X1 [K10407]
  Klc1 (125363438): kinesin light chain 1 isoform X1 [K10407]
  Klc3 (125368390): kinesin light chain 3 [K10407]
  Dnah3 (125340364): dynein axonemal heavy chain 3 [K10408]
  Dnah11 (125346832): dynein axonemal heavy chain 11 [K10408]
  Dnah10 (125347743): dynein axonemal heavy chain 10 [K10408]
  Dnah7 (125349943): dynein axonemal heavy chain 7 [K10408]
  Dnah8 (125352623): dynein axonemal heavy chain 8 isoform X1 [K10408]
  Dnah6 (125356849): dynein axonemal heavy chain 6 [K10408]
  Dnah12 (125358030): dynein axonemal heavy chain 12 [K10408]
  Dnah1 (125358615): dynein axonemal heavy chain 1 [K10408]
  Dnah14 (125360241): LOW QUALITY PROTEIN: dynein axonemal heavy chain 14 [K10408]
  Dnah2 (125365671): dynein axonemal heavy chain 2 isoform X1 [K10408]
  Dnah9 (125365710): LOW QUALITY PROTEIN: dynein axonemal heavy chain 9 [K10408]
  Dnah17 (125366311): dynein axonemal heavy chain 17 [K10408]
  Dnah5 (125367677): dynein axonemal heavy chain 5 [K10408]
  Dnai1 (125355993): dynein axonemal intermediate chain 1 [K10409]
  Dnali1 (125354935): axonemal dynein light intermediate polypeptide 1 [K10410]
  Dnal1 (125363411): dynein axonemal light chain 1 isoform X1 [K10411]
  Dnal4 (125358288): dynein axonemal light chain 4 [K10412]
  Dync1h1 (125363292): cytoplasmic dynein 1 heavy chain 1 [K10413]
  Dync2h1 (125349529): cytoplasmic dynein 2 heavy chain 1 isoform X1 [K10414]
  Dync1i1 (125347024): cytoplasmic dynein 1 intermediate chain 1 [K10415]
  Dync1i2 (125350561): cytoplasmic dynein 1 intermediate chain 2 isoform X1 [K10415]
  Dync1li1 (125353144): cytoplasmic dynein 1 light intermediate chain 1 [K10416]
  Dync1li2 (125358333): cytoplasmic dynein 1 light intermediate chain 2 isoform X1 [K10416]
  Dync2li1 (125356501): cytoplasmic dynein 2 light intermediate chain 1 isoform X1 [K10417]
  Dynll1 (125349053): dynein light chain 1, cytoplasmic [K10418]
  125358039: dynein light chain 1, cytoplasmic-like [K10418]
  Dynll2 (125365549): dynein light chain 2, cytoplasmic [K10418]
  125365961: dynein light chain 1, cytoplasmic-like [K10418]
  Dynlrb1 (125353394): dynein light chain roadblock-type 1 isoform X1 [K10419]
  125356885: dynein light chain roadblock-type 1-like [K10419]
  Dynlrb2 (125358009): dynein light chain roadblock-type 2 [K10419]
  125341562: dynein light chain Tctex-type 1-like [K10420]
  Dynlt3 (125344012): dynein light chain Tctex-type 3 [K10420]
  125352823: dynein light chain Tctex-type 1-like [K10420]
  125352828: LOW QUALITY PROTEIN: dynein light chain Tctex-type 1-like [K10420]
  Dynlt1 (125357454): dynein light chain Tctex-type 1 [K10420]
  125359546: dynein light chain Tctex-type 1-like [K10420]
  Dctn2 (125362233): dynactin subunit 2 isoform X1 [K10424]
  Dctn3 (125366282): dynactin subunit 3 [K10425]
  Dctn4 (125339883): dynactin subunit 4 isoform X1 [K10426]
  Dctn5 (125340475): dynactin subunit 5 [K10427]
  Dctn6 (125339551): dynactin subunit 6 isoform X1 [K10428]
  Dnai2 (125365597): dynein axonemal intermediate chain 2 [K11143]
  Cenpe (125341549): centromere-associated protein E isoform X1 [K11498]
  Tnnc2 (125353842): troponin C, skeletal muscle [K12042]
  Tnni2 (125361519): troponin I, fast skeletal muscle [K12043]
  Tnni3 (125339094): troponin I, cardiac muscle isoform X1 [K12044]
  Tnnt2 (125359115): troponin T, cardiac muscle [K12045]
  Tnnt3 (125361575): troponin T, fast skeletal muscle isoform X1 [K12046]
  Acta2 (125346315): actin, aortic smooth muscle [K12313]
  Actc1 (125340829): actin, alpha cardiac muscle 1 [K12314]
  Actg2 (125356350): actin, gamma-enteric smooth muscle [K12315]
  Myo10 (125367394): unconventional myosin-X isoform X1 [K12559]
  Myl3 (125342294): myosin light chain 3 [K12749]
  Myl4 (125366523): myosin light chain 4 [K12750]
  Myl6b (125363033): myosin light chain 6B isoform X1 [K12751]
  Myl6 (125363058): myosin light polypeptide 6 isoform X1 [K12751]
  Myl5 (125364763): LOW QUALITY PROTEIN: myosin light chain 5 [K12753]
  Myl7 (125345506): myosin regulatory light chain 2, atrial isoform [K12754]
  Myl9 (125353445): myosin regulatory light polypeptide 9 [K12755]
  Myl10 (125355076): myosin regulatory light chain 10 [K12756]
  125364186: myosin regulatory light polypeptide 9 [K12757]
  125364187: myosin regulatory light chain 12B [K12757]
  Myl11 (125340270): myosin regulatory light chain 2, skeletal muscle isoform [K12758]
  Stard9 (125340945): stAR-related lipid transfer protein 9 isoform X1 [K16491]
  Hook3 (125339347): protein Hook homolog 3 isoform X1 [K16536]
  Actr1a (125346116): alpha-centractin [K16575]
  Actr1b (125356045): beta-centractin isoform X1 [K16575]
  Actr10 (125362919): actin-related protein 10 [K16576]
  Bicdl2 (125340563): BICD family-like cargo adapter 2 [K16756]
  Bicdl1 (125349064): BICD family-like cargo adapter 1 isoform X1 [K16756]
  Kif23 (125339052): kinesin-like protein KIF23 isoform X1 [K17387]
  Myo16 (125348110): unconventional myosin-XVI [K17481]
  125363465: myosin-7 [K17751]
  125363598: LOW QUALITY PROTEIN: myosin-6-like [K17751]
  Kif13b (125339254): kinesin-like protein KIF13B isoform X1 [K17914]
  Kif13a (125352989): kinesin-like protein KIF13A isoform X1 [K17914]
  Kif14 (125360229): kinesin-like protein KIF14 [K17915]
  Kif16b (125353232): kinesin-like protein KIF16B isoform X1 [K17916]
  Kif25 (125357620): kinesin-like protein KIF25 [K18627]
  Kif7 (125368392): kinesin-like protein KIF7 isoform X1 [K18806]
  Kif3b (125353369): kinesin-like protein KIF3B [K20196]
  Kif3c (125356665): kinesin-like protein KIF3C [K20197]
  Kif17 (125355643): kinesin-like protein KIF17 [K20198]
  Myo7b (125350786): unconventional myosin-VIIb [K21868]
  Kif21b (125359626): kinesin-like protein KIF21B isoform X1 [K24185]
  Kif21a (125366128): kinesin-like protein KIF21A isoform X1 [K24185]
  Kif27 (125339951): kinesin-like protein KIF27 isoform X1 [K24186]
  Myh15 (125351069): myosin-15 [K24220]
  Myh7b (125353403): myosin-7B isoform X1 [K24220]
  125365298: myosin-13 [K24220]
  125365744: myosin-8 [K24220]
  125366189: myosin-1 isoform X1 [K24220]
  125366190: myosin-4 [K24220]
  125366191: myosin-2 [K24220]
  125366413: myosin-3 [K24220]
  Dnai3 (125355715): dynein axonemal intermediate chain 3 [K24722]
  Dnai4 (125355276): dynein axonemal intermediate chain 4 isoform X1 [K24723]
  Kifap3 (125359024): kinesin-associated protein 3 isoform X1 [K25388]
  Dynlt2 (125357501): dynein light chain Tctex-type protein 2 [K25419]
  Dynlt4 (125355068): dynein light chain Tctex-type 4 isoform X1 [K25420]
  Dynlt5 (125354317): dynein light chain Tctex-type 5 [K25421]
  Myo19 (125366418): unconventional myosin-XIX isoform X1 [K25838]
  Kif18b (125365965): kinesin-like protein KIF18B [K26156]
  125355171: kinesin-like protein KIF19 [K26157]
  Kif19 (125365515): kinesin-like protein KIF19 [K26157]

This pathway is Motor proteins - Perognathus longimembris pacificus (Pacific pocket mouse).
KEGG pathway plop04814
Class: Cellular Processes > Cell motility
